A KEGG organism pathway
Organism: Pseudoliparis swirei (Mariana hadal snailfish) (Eukaryotes > Animals > Fishes > other Teleostei)
The steps and any description are KEGG's general ones. This genome's genes are matched to them by orthology.

Reactions:
- Phosphatidylcholine => Linoleate. Phosphatidylcholine + H2O <=> 1-Acyl-sn-glycero-3-phosphocholine + Linoleate (R07064, EC 3.1.1.4). Catalysed by secretory phospholipase A2: pla2g10 (130188484), pla2g12a (130190418), 130190471, 130196107, pla2g1b (130196445), 130197398, 130204895, pla2g3 (130205070), 130205666, pla2g12b (130207424), proca1 (130210414); phospholipase B1, membrane-associated: 130201444, si:dkey-177p2.18 (130202261), 130203022; cytosolic phospholipase A2: 130188979, 130194399, pla2g4f.1 (130207552), 130207553, 130207554; calcium-independent phospholipase A2: pla2g6 (130189716); HRAS-like suppressor 3: 130201209, 130201210, 130201713, 130209209.
- Linoleate => 9(10)-EpOME. Linoleate + Oxygen + NADPH + H+ <=> 9(10)-EpOME + NADP+ + H2O (R07055, EC 1.14.14.1). Catalysed by cytochrome P450 family 2 subfamily J: 130194467; cytochrome P450 family 3 subfamily A: 130189610, 130189611, 130207472.
- Linoleate => 12(13)-EpOME. Linoleate + Oxygen + NADPH + H+ <=> 12(13)-EpOME + NADP+ + H2O (R07056, EC 1.14.14.1). Catalysed by cytochrome P450 family 2 subfamily J: 130194467; cytochrome P450 family 3 subfamily A: 130189610, 130189611, 130207472.

This pathway is Linoleic acid metabolism - Pseudoliparis swirei (Mariana hadal snailfish).
KEGG pathway pswi00591
Class: Metabolism > Lipid metabolism
